Protein translocation > nucleus > nucleocytoplasmic transport > cargo receptor activities > export karyopherin (XPO1)
Schrenkiella parvula, MapMan bin assignment (PLAZA 5.0)

Identifier: 23.5.1.2.9
Parent bin: Protein translocation > nucleus > nucleocytoplasmic transport > cargo receptor activities

Genes assigned to this bin (2):
- Sp3g02150
- Sp6g27120
